Fatty acid beta-oxidation in Talaromyces atroroseus

Class: Lipid metabolism. Proteins placed by automatic annotation (unreviewed entries).

Member: enoyl-CoA hydratase 2 (EC 4.2.1.119); (3R)-hydroxyacyl-CoA dehydrogenase (EC 1.1.1.n12). Genes: UA08_02461 (A0A225AJS6)
  a (3R)-3-hydroxyacyl-CoA = a (2E)-enoyl-CoA + H2O [RHEA:26526]
  a (3R)-3-hydroxyacyl-CoA + NAD(+) = a 3-oxoacyl-CoA + NADH + H(+) [RHEA:32711]
Other members. Genes: UA08_06801 (A0A225ASF0)
